Organism: Setaria italica
Source: MapMan bin assignment (PLAZA 5.0)

Genes assigned to this bin (6):
Seita.1G109900, Seita.2G165500, Seita.3G077800, Seita.3G203000, Seita.4G164400, Seita.5G250800

MapMan bin: Protein homeostasis > ubiquitin-proteasome system > ubiquitin-fold protein conjugation > MUB conjugation > conjugation E2 protein
Identifier: 19.2.2.5.2
Parent bin: Protein homeostasis > ubiquitin-proteasome system > ubiquitin-fold protein conjugation > MUB conjugation
